MapMan bin: Carbohydrate metabolism > starch metabolism > degradation > hydrolysis and phosphorolysis > starch-debranching activities > isoamylase (ISA3)
Species: Populus trichocarpa
Database: MapMan bin assignment (PLAZA 5.0)
Identifier: 3.2.3.3.2.1
Parent bin: Carbohydrate metabolism > starch metabolism > degradation > hydrolysis and phosphorolysis > starch-debranching activities

Genes assigned to this bin (1):
- LOC7467181 (isoamylase 3, chloroplastic)
